# RNA processing > RNA 3'-end processing > mRNA polyadenylation > poly(A) RNA polymerase activity > poly(A) RNA polymerase regulatory protein

Organism: Triticum dicoccoides
Source: MapMan bin assignment (PLAZA 5.0)

Genes assigned to this bin (6):
- TRIDC1BG037980
- TRIDC7AG022080
- TRIDC7BG012450
- TRIDC1AG032630
- TRIDC6BG055500
- TRIDC6AG047520

Identifier: 16.3.1.1.2
Parent bin: RNA processing > RNA 3'-end processing > mRNA polyadenylation > poly(A) RNA polymerase activity
